MapMan bin: Protein homeostasis > proteolysis > metallopeptidase activities > FtsH endopeptidase activities > FtsH mitochondrial protease complexes > FtsH3/10 matrix-AAA protease heterodimers
Species: Digitaria exilis
Database: MapMan bin assignment (PLAZA 5.0)
Identifier: 19.4.5.8.1.2
Parent bin: Protein homeostasis > proteolysis > metallopeptidase activities > FtsH endopeptidase activities > FtsH mitochondrial protease complexes
Child terms with annotated genes: Protein homeostasis > proteolysis > metallopeptidase activities > FtsH endopeptidase activities > FtsH mitochondrial protease complexes > FtsH3/10 matrix-AAA protease heterodimers > component Fts3/10 (4); Protein homeostasis > proteolysis > metallopeptidase activities > FtsH endopeptidase activities > FtsH mitochondrial protease complexes > FtsH3/10 matrix-AAA protease heterodimers > component prohibitin (2)

Protein homeostasis > proteolysis > metallopeptidase activities > FtsH endopeptidase activities > FtsH mitochondrial protease complexes > FtsH3/10 matrix-AAA protease heterodimers > component Fts3/10 (4):
- Dexi3A01G0021840
- Dexi3B01G0022460
- Dexi5A01G0032260
- Dexi5B01G0032400

Protein homeostasis > proteolysis > metallopeptidase activities > FtsH endopeptidase activities > FtsH mitochondrial protease complexes > FtsH3/10 matrix-AAA protease heterodimers > component prohibitin (2):
Dexi5A01G0036290 Dexi5B01G0036250
